One subsystem of EMBL GEMs Microbacterium maritypicum MF109, a genome-scale metabolic model of Microbacterium maritypicum MF109: 3 reactions and 3 genes.
The model file names no subsystems; reactions are grouped by the subsystem or pathway that their identifiers have in BiGG, VMH, KEGG or MetaCyc, so a group may be only a fragment of its pathway.

1. D Fructose 1 phosphate D glyceraldehyde 3 phosphate lyase, EC 4.1.2.13
   D-Fructose 1-phosphate ⇌ Dihydroxyacetone phosphate + D-Glyceraldehyde  (cytosol)
   Genes: WP_021200136.1 or WP_021201706.1

2. L-rhamnose transport via proton symport
   H+ [extracellular space] + L-Rhamnose [extracellular space] → H+ [cytosol] + L-Rhamnose [cytosol]

3. D sorbitol dehydrogenase  D fructose producing, EC 1.1.1.15
   NAD+ + D-Sorbitol → D-Fructose + H+ + NADH  (cytosol)
   Genes: WP_021201648.1

Subsystem: Fructose and mannose metabolism